Organism: Legionella londiniensis. Proteins placed by automatic annotation (unreviewed entries).

Sub-pathway: L-seryl-tRNA(Sec) from L-serine and tRNA(Sec)
Step 1 of 1: serine--tRNA ligase (EC 6.1.1.11). Genes: serS (Llon_1431, A0A0W0VMF2)
  tRNA(Ser) + L-serine + ATP = L-seryl-tRNA(Ser) + AMP + diphosphate + H(+) [RHEA:12292]
  tRNA(Sec) + L-serine + ATP = L-seryl-tRNA(Sec) + AMP + diphosphate + H(+) [RHEA:42580]

Pathway: selenocysteinyl-tRNA(Sec) biosynthesis (aminoacyl-trna biosynthesis) in Legionella londiniensis.
